# KEGG_LARGE_SUBUNIT_RIBOSOMAL_PROTEIN_L30E

Organism: Populus trichocarpa
Source: PlantGSEA

large subunit ribosomal protein L30e

Genes (4):
Potri.004G196500 Potri.005G080700 Potri.007G086800 Potri.009G158700
